Carotenoid biosynthesis - Polaribacter batillariae
KEGG pathway pbat00906
Organism: Polaribacter batillariae (Prokaryotes > Bacteria > Bacteroidota > Polaribacter)
Genes are placed on KEGG's reference pathway by orthology. The organism may not use every step.
Class: Metabolism > Metabolism of terpenoids and polyketides

Lycopene biosynthesis, geranylgeranyl-PP => lycopene (module M00097, complete in this genome):
1. Geranylgeranyl diphosphate => Prephytoene diphosphate. 2 Geranylgeranyl diphosphate <=> Diphosphate + Prephytoene diphosphate (R02065, EC 2.5.1.32). Catalysed by 15-cis-phytoene synthase: JL193_00360.
2. Prephytoene diphosphate => 15-cis-Phytoene. Prephytoene diphosphate <=> Diphosphate + 15-cis-Phytoene (R04218, EC 2.5.1.32). Catalysed by 15-cis-phytoene synthase: JL193_00360.
3. 15-cis-Phytoene => 15,9'-dicis-Phytofluene. Reaction R09653. No gene is listed for this step.
4. 15,9'-dicis-Phytofluene => 9,15,9'-tricis-zeta-Carotene. Reaction R09654. No gene is listed for this step.
5. 9,15,9'-tricis-zeta-Carotene => 9,9'-dicis-zeta-Carotene. Reaction R09655. No gene is listed for this step.
6. 9,9'-dicis-zeta-Carotene => 7,9,9'-tricis-Neurosporene. Reaction R09656. No gene is listed for this step.
7. 7,9,9'-tricis-Neurosporene => 7,9,7',9'-tetracis-Lycopene. Reaction R09658. No gene is listed for this step.
8. 7,9,7',9'-tetracis-Lycopene => Lycopene. Reaction R07512. No gene is listed for this step.
9. From the product of step 2: 15-cis-Phytoene => all-trans-Phytofluene. 15-cis-Phytoene + Acceptor <=> all-trans-Phytofluene + Reduced acceptor (R09692, EC 1.3.99.28, 1.3.99.29, 1.3.99.31). Catalysed by phytoene desaturase: crtI (JL193_00355).
10. all-trans-Phytofluene => all-trans-zeta-Carotene. all-trans-Phytofluene + Acceptor <=> all-trans-zeta-Carotene + Reduced acceptor (R04787, EC 1.3.99.28, 1.3.99.29, 1.3.99.31). Catalysed by phytoene desaturase: crtI.
11. all-trans-zeta-Carotene => all-trans-Neurosporene. all-trans-zeta-Carotene + Reduced acceptor + Oxygen <=> all-trans-Neurosporene + 2 H2O + Acceptor (R04798, EC 1.3.99.26, 1.3.99.28, 1.3.99.31). Catalysed by phytoene desaturase: crtI.
12. all-trans-Neurosporene => Lycopene. all-trans-Neurosporene + Reduced acceptor + Oxygen <=> Lycopene + Acceptor + 2 H2O (R04800, EC 1.3.99.26, 1.3.99.31). Catalysed by phytoene desaturase: crtI.

Zeaxanthin biosynthesis, lycopene => beta-carotene => zeaxanthin (module M01045, complete in this genome):
1. Lycopene <=> gamma-Carotene (R05341, EC 5.5.1.19). Catalysed by lycopene beta-cyclase: JL193_05730.
2. gamma-Carotene <=> beta-Carotene (R03824, EC 5.5.1.19). Catalysed by lycopene beta-cyclase: JL193_05730.
3. beta-Carotene => beta-Cryptoxanthin. beta-Carotene + 2 Reduced ferredoxin + H+ + Oxygen <=> beta-Cryptoxanthin + 2 Oxidized ferredoxin + H2O (R07558, EC 1.14.15.24). Catalysed by beta-carotene 3-hydroxylase: JL193_00365.
4. beta-Cryptoxanthin => Zeaxanthin. beta-Cryptoxanthin + 2 Reduced ferredoxin + H+ + Oxygen <=> Zeaxanthin + 2 Oxidized ferredoxin + H2O (R07559, EC 1.14.15.24). Catalysed by beta-carotene 3-hydroxylase: JL193_00365.

Lutein biosynthesis, plants, lycopene => lutein (module M01040, partly present):
1. Lycopene => delta-Carotene. Reaction R06963. No gene is listed for this step.
2. delta-Carotene <=> alpha-Carotene (R06962, EC 5.5.1.19). Catalysed by lycopene beta-cyclase: JL193_05730.
3. alpha-Carotene => Zeinoxanthin. alpha-Carotene + 2 Reduced ferredoxin + H+ + Oxygen <=> Zeinoxanthin + 2 Oxidized ferredoxin + H2O (R07530, EC 1.14.15.24). Catalysed by beta-carotene 3-hydroxylase: JL193_00365.
4. Zeinoxanthin => Lutein. Reaction R07531. No gene is listed for this step.

Further reactions:
* Canthaxanthin => Phoenicoxanthin. Canthaxanthin + 2 Reduced ferredoxin + H+ + Oxygen <=> Phoenicoxanthin + 2 Oxidized ferredoxin + H2O (R07568, EC 1.14.15.24). Catalysed by beta-carotene 3-hydroxylase: JL193_00365.
* Phoenicoxanthin => Astaxanthin. Phoenicoxanthin + 2 Reduced ferredoxin + H+ + Oxygen <=> Astaxanthin + 2 Oxidized ferredoxin + H2O (R07572, EC 1.14.15.24). Catalysed by beta-carotene 3-hydroxylase: JL193_00365.
* Prephytoene diphosphate => 15-cis-Phytoene. Prephytoene diphosphate <=> all-trans-Phytoene + Diphosphate (R07270, EC 2.5.1.32). Catalysed by 15-cis-phytoene synthase: JL193_00360.
* all-trans-Neurosporene <=> beta-Zeacarotene (R04801, EC 5.5.1.19). Catalysed by lycopene beta-cyclase: JL193_05730.
* beta-Zeacarotene <=> 7,8-Dihydro-beta-carotene (R07856, EC 5.5.1.19). Catalysed by lycopene beta-cyclase: JL193_05730.
* alpha-Cryptoxanthin => Lutein. alpha-Cryptoxanthin + 2 Reduced ferredoxin + H+ + Oxygen <=> Lutein + 2 Oxidized ferredoxin + H2O (R07851, EC 1.14.15.24). Catalysed by beta-carotene 3-hydroxylase: JL193_00365.
* Echinenone => 3'-Hydroxyechinenone. Echinenone + 2 Reduced ferredoxin + H+ + Oxygen <=> 3'-Hydroxyechinenone + 2 Oxidized ferredoxin + H2O (R07561, EC 1.14.15.24). Catalysed by beta-carotene 3-hydroxylase: JL193_00365.
* 3'-Hydroxyechinenone => Adonixanthin. 3'-Hydroxyechinenone + 2 Reduced ferredoxin + H+ + Oxygen <=> Adonixanthin + 2 Oxidized ferredoxin + H2O (R07569, EC 1.14.15.24). Catalysed by beta-carotene 3-hydroxylase: JL193_00365.
* Echinenone => 3-Hydroxyechinenone. Echinenone + 2 Reduced ferredoxin + H+ + Oxygen <=> 3-Hydroxyechinenone + 2 Oxidized ferredoxin + H2O (R07562, EC 1.14.15.24). Catalysed by beta-carotene 3-hydroxylase: JL193_00365.
* 3-Hydroxyechinenone => Adonixanthin. 3-Hydroxyechinenone + 2 Reduced ferredoxin + H+ + Oxygen <=> Adonixanthin + 2 Oxidized ferredoxin + H2O (R07570, EC 1.14.15.24). Catalysed by beta-carotene 3-hydroxylase: JL193_00365.

Modules complete in this genome:
* Lycopene biosynthesis, geranylgeranyl-PP => lycopene (M00097)
* Zeaxanthin biosynthesis, lycopene => beta-carotene => zeaxanthin (M01045)
